Tricarboxylic acid cycle in Niabella ginsenosidivorans

Class: Carbohydrate metabolism. Proteins placed by automatic annotation (unreviewed entries).

Sub-pathway: (S)-malate from fumarate
Step 1 of 1: fumarate hydratase (EC 4.2.1.2). Genes: fumC (A8C56_19870, A0A1A9I8U5)
  (S)-malate = fumarate + H2O [RHEA:12460]

Sub-pathway: oxaloacetate from (S)-malate (quinone route)
Step 1 of 1: malate dehydrogenase (quinone) (EC 1.1.5.4). Genes: mqo (A8C56_14545, A0A1A9I331)
  (S)-malate + a quinone = a quinol + oxaloacetate [RHEA:46012]

Sub-pathway: isocitrate from oxaloacetate
Step 1 of 2: citrate synthase (unknown stereospecificity) (EC 2.3.3.16); citrate (Si)-synthase (EC 2.3.3.1); 2-methylcitrate synthase (EC 2.3.3.5). Genes: A8C56_18775 (A0A1A9I4Z5)
  oxaloacetate + acetyl-CoA + H2O = citrate + CoA + H(+) [RHEA:16845]
  propanoyl-CoA + oxaloacetate + H2O = (2S,3S)-2-methylcitrate + CoA + H(+) [RHEA:23780]
Step 2 of 2: aconitate hydratase (EC 4.2.1.3). Genes: A8C56_02410 (A0A1A9HYV9), A8C56_01935 (A0A1A9I7Q3)
  citrate = D-threo-isocitrate [RHEA:10336]

Sub-pathway: succinate from succinyl-CoA (ligase route)
Step 1 of 1: succinate--CoA ligase (ADP-forming) (EC 6.2.1.5); succinate--CoA ligase (GDP-forming) (EC 6.2.1.4). Genes: sucD (A8C56_01370, A0A1A9HZA2), sucC (A8C56_03570, A0A1A9IAD1)
  succinate + ATP + CoA = succinyl-CoA + ADP + phosphate [RHEA:17661]
  GTP + succinate + CoA = succinyl-CoA + GDP + phosphate [RHEA:22120]

Not placed at a step:
Other members. Genes: A8C56_11380 (A0A1A9I364)
